DNA replication in Rhodanobacter spathiphylli B39

Class: Genetic information processing. Proteins placed by automatic annotation (unreviewed entries).

Member: ribonucleoside-diphosphate reductase (EC 1.17.4.1). Genes: UU7_00305 (I4W793), UU7_00315 (I4W795)
  a 2'-deoxyribonucleoside 5'-diphosphate + [thioredoxin]-disulfide + H2O = a ribonucleoside 5'-diphosphate + [thioredoxin]-dithiol [RHEA:23252]
